Organism: Aquicella lusitana. Proteins placed by automatic annotation (unreviewed entries).

Member: long-chain-acyl-CoA dehydrogenase (EC 1.3.8.8); medium-chain acyl-CoA dehydrogenase (EC 1.3.8.7). Genes: C8D86_10654 (A0A370GRV2), C8D86_10648 (A0A370GU24)
  a long-chain 2,3-saturated fatty acyl-CoA + oxidized [electron-transfer flavoprotein] + H(+) = a long-chain (2E)-enoyl-CoA + reduced [electron-transfer flavoprotein] [RHEA:17721]
  a medium-chain 2,3-saturated fatty acyl-CoA + oxidized [electron-transfer flavoprotein] + H(+) = a medium-chain (2E)-enoyl-CoA + reduced [electron-transfer flavoprotein] [RHEA:14477]
Member: 3-hydroxyacyl-CoA dehydrogenase (EC 1.1.1.35). Genes: C8D86_10656 (A0A370GQR0)
  a (3S)-3-hydroxyacyl-CoA + NAD(+) = a 3-oxoacyl-CoA + NADH + H(+) [RHEA:22432]

Pathway: fatty acid beta-oxidation (lipid metabolism) in Aquicella lusitana.
